Cellular respiration > oxidative phosphorylation > ATP synthase complex > peripheral MF1 subcomplex > subunit epsilon
Triticum aestivum, MapMan bin assignment (PLAZA 5.0)

Identifier: 2.4.6.2.6
Parent bin: Cellular respiration > oxidative phosphorylation > ATP synthase complex > peripheral MF1 subcomplex

Genes assigned to this bin (5):
- TraesCS5A03G0041300
- TraesCS3B03G0832600
- TraesCS5B03G0032300
- TraesCS3D03G0670300
- TraesCS3A03G0726200
